Solute transport > primary active transport > P-type ATPase superfamily > P4 family > phospholipid flippase complex
Lotus japonicus, MapMan bin assignment (MapMan store resource 543)

Identifier: 24.1.2.4.1
Parent bin: Solute transport > primary active transport > P-type ATPase superfamily > P4 family
Child terms with annotated genes: Solute transport > primary active transport > P-type ATPase superfamily > P4 family > phospholipid flippase complex > P4-type ATPase component ALA (14); Solute transport > primary active transport > P-type ATPase superfamily > P4 family > phospholipid flippase complex > regulatory component ALIS (5)

Solute transport > primary active transport > P-type ATPase superfamily > P4 family > phospholipid flippase complex > P4-type ATPase component ALA (14):
lotjagi1g1v0194400, lotjagi1g1v0206400, lotjagi1g1v0457700, lotjagi2g1v0245500, lotjagi2g1v0284300, lotjagi2g1v0284800, lotjagi2g1v0311600, lotjagi3g1v0027800, lotjagi3g1v0101000, lotjagi3g1v0302900, lotjagi3g1v0421200, lotjagi3g1v0446300, lotjagi4g1v0177500, lotjagi4g1v0261600

Solute transport > primary active transport > P-type ATPase superfamily > P4 family > phospholipid flippase complex > regulatory component ALIS (5):
lotjagi1g1v0645400, lotjagi3g1v0019400, lotjagi3g1v0132800, lotjagi3g1v0298400, lotjagi6g1v0210200
